Glutamicibacter arilaitensis KLBMP5180

Carbohydrate-active enzymes of this genome, by CAZy family (locus or protein name [GenBank protein]).
Taxonomy ID: 256701
Lineage: cellular organisms; Bacteria; Bacillati; Actinomycetota; Actinomycetes; Micrococcales; Micrococcaceae; Glutamicibacter
Glycoside Hydrolases (GH) in 32 proteins; GlycosylTransferases (GT) in 26 proteins; Polysaccharide Lyases (PL) in 1 proteins; Carbohydrate Esterases (CE) in 3 proteins; Carbohydrate-Binding Modules (CBM) in 9 proteins

GH1
  AOZ07_16275 [ALG30383.1]
  AOZ07_02570 [ALG27999.1]
GH2
  AOZ07_17540 [ALG30604.1]
GH3
  AOZ07_02140 [ALG27918.1]
  AOZ07_01090 [ALG27727.1]
GH13
  AOZ07_06825 [ALG30792.1]
  AOZ07_16910 [ALG30495.1]
GH13+CBM20
  AOZ07_12675 [ALG30898.1]
GH18
  AOZ07_03130 [ALG28092.1]
GH26+CBM23
  AOZ07_17490 [ALG30596.1]
GH32
  AOZ07_05550 (fragment) [ALG30766.1]
  AOZ07_11810 [ALG29598.1]
  AOZ07_11835 [ALG29602.1]
  AOZ07_11795 [ALG29595.1]
GH32+CBM38+GH32
  AOZ07_14110 [ALG30933.1]
GH33
  AOZ07_16730 [ALG30462.1]
GH36
  AOZ07_17505 [ALG30599.1]
  AOZ07_17610 [ALG30614.1]
GH38
  AOZ07_03655 [ALG28178.1]
GH42
  AOZ07_17580 [ALG30609.1]
GH43+GH51
  AOZ07_15145 [ALG30185.1]
GH65
  AOZ07_00285 [ALG27595.1]
GH68
  AOZ07_05555 [ALG28510.1]
GH76
  AOZ07_05875 (fragment) [ALG28565.1]
GH78
  AOZ07_16290 [ALG30386.1]
  AOZ07_16220 [ALG30372.1]
GHnc+CBM50
  AOZ07_03590 [ALG28167.1]
GT2
  AOZ07_07355 [ALG28820.1]
  AOZ07_07530 [ALG28847.1]
  AOZ07_08475 [ALG29006.1]
  AOZ07_07315 [ALG30803.1]
  AOZ07_16190 [ALG30366.1]
  AOZ07_07330 [ALG28816.1]
  AOZ07_08040 [ALG28933.1]
  AOZ07_07630 [ALG28865.1]
  AOZ07_17870 [ALG30657.1]
  AOZ07_17055 [ALG30996.1]
GT4
  AOZ07_07360 (fragment) [ALG28821.1]
  AOZ07_05085 [ALG28434.1]
  AOZ07_05105 [ALG28437.1]
  AOZ07_08330 [ALG28981.1]
  AOZ07_00055 [ALG27554.1]
GT5
  AOZ07_09840 [ALG29253.1]
GT20
  AOZ07_03215 [ALG28103.1]
GT28
  AOZ07_10655 [ALG29395.1]
GT35
  AOZ07_09825 [ALG29250.1]
GT39
  AOZ07_04325 [ALG28296.1]
GT51
  AOZ07_12940 [ALG29797.1]
GT87
  AOZ07_02125 [ALG27916.1]
GT119
  AOZ07_10660 [ALG29396.1]
  AOZ07_00130 [ALG27569.1]
GTnc
  AOZ07_07540 [ALG28849.1]
  AOZ07_04290 (fragment) [ALG28289.1]
PL1
  AOZ07_15125 [ALG30181.1]
CE4
  AOZ07_16615 [ALG30441.1]
CE9
  AOZ07_06650 [ALG28701.1]
CE14
  AOZ07_04180 [ALG30738.1]
CBM48+GH13
  AOZ07_09845 [ALG29254.1]
  AOZ07_13100 [ALG29822.1]
  AOZ07_09830 [ALG29251.1]
CBM50
  AOZ07_10750 [ALG29411.1]
CBM50+CBM50+CBM50+CBM50+CBM50+GH23
  AOZ07_10725 [ALG29407.1]